Target: MT1H
Organism: Homo sapiens
Evidence: text mining, prediction, high-throughput screens or automatic expansion of pathway diagrams; not curated as such by hand
Identifier: P80294
Protein name: Metallothionein-1H

Text-mined or predicted regulation:
KDM5B (Lysine-specific demethylase 5B) induces transcription of MT1H [ExTRI, GEREDB; PMID 17709396]
Transcription factors without a cited paper, each regulates transcription of MT1H: CEBPA, EGR1, ESR1 [PAZAR, DoRothEA confidence D]